Glycogen degradation in Pantoea deleyi

Class: Glycan degradation. Proteins placed by automatic annotation (unreviewed entries).

Other members. Genes: glgX (FJW01_21280, A0A506PR77)
